Pyrimidine metabolism - Piscirickettsia salmonis
KEGG pathway psal00240
Organism: Piscirickettsia salmonis (Prokaryotes > Bacteria > other Gammaproteobacteria > Piscirickettsia)
Derived from the reference map by orthology, which does not show that the pathway is active here.
Class: Metabolism > Nucleotide metabolism

[Pyrimidine ribonucleotide biosynthesis, UMP => UDP/UTP,CDP/CTP (module M00052, complete in this genome)]
Step 1: UMP <=> UDP. ATP + UMP <=> ADP + UDP (R00158, EC 2.7.4.22). Catalysed by uridylate kinase: PSLF89_1240.
Step 2: UDP <=> UTP. ATP + UDP <=> ADP + UTP (R00156, EC 2.7.4.6). Catalysed by nucleoside-diphosphate kinase: PSLF89_1570.
Step 3: UTP => CTP. ATP + UTP + Ammonia <=> ADP + Orthophosphate + CTP (R00571, EC 6.3.4.2). Catalysed by CTP synthase: pyrG (PSLF89_2043). Alternatively: ATP + UTP + L-Glutamine + H2O <=> ADP + Orthophosphate + CTP + L-Glutamate (R00573, EC 6.3.4.2). Catalysed by CTP synthase: pyrG.
Step 4: CTP <=> CDP. ATP + CDP <=> ADP + CTP (R00570, EC 2.7.4.6). Catalysed by nucleoside-diphosphate kinase: PSLF89_1570.

[Deoxyribonucleotide biosynthesis, ADP/GDP/CDP/UDP => dATP/dGTP/dCTP/dUTP (module M00053, complete in this genome)]
Step 1: ADP => dADP. dADP + Thioredoxin disulfide + H2O <=> Thioredoxin + ADP (R02017, EC 1.17.4.1). Catalysed by ribonucleoside-diphosphate reductase alpha chain: PSLF89_451; ribonucleoside-diphosphate reductase beta chain: PSLF89_450.
Step 2: dADP => dATP. ATP + dADP <=> ADP + dATP (R01137, EC 2.7.4.6). Catalysed by nucleoside-diphosphate kinase: PSLF89_1570.
Step 3: New starting compound: GDP => dGDP. dGDP + Thioredoxin disulfide + H2O <=> GDP + Thioredoxin (R02019, EC 1.17.4.1). Catalysed by ribonucleoside-diphosphate reductase alpha chain: PSLF89_451; ribonucleoside-diphosphate reductase beta chain: PSLF89_450.
Step 4: dGDP => dGTP. ATP + dGDP <=> ADP + dGTP (R01857, EC 2.7.4.6). Catalysed by nucleoside-diphosphate kinase: PSLF89_1570.
Step 5: New starting compound: CDP => dCDP. dCDP + Thioredoxin disulfide + H2O <=> Thioredoxin + CDP (R02024, EC 1.17.4.1). Catalysed by ribonucleoside-diphosphate reductase alpha chain: PSLF89_451; ribonucleoside-diphosphate reductase beta chain: PSLF89_450.
Step 6: dCDP <=> dCTP. ATP + dCDP <=> ADP + dCTP (R02326, EC 2.7.4.6). Catalysed by nucleoside-diphosphate kinase: PSLF89_1570.
Step 7: New starting compound: UDP => dUDP. dUDP + Thioredoxin disulfide + H2O <=> Thioredoxin + UDP (R02018, EC 1.17.4.1). Catalysed by ribonucleoside-diphosphate reductase alpha chain: PSLF89_451; ribonucleoside-diphosphate reductase beta chain: PSLF89_450.
Step 8: dUDP <=> dUTP. ATP + dUDP <=> ADP + dUTP (R02331, EC 2.7.4.6). Catalysed by nucleoside-diphosphate kinase: PSLF89_1570.

[Pyrimidine deoxyribonucleotide biosynthesis, UDP => dTTP (module M00938, partly present)]
Step 1: UDP => dUDP. Reaction R02018 (PSLF89_451, PSLF89_450), as in step 7 of module M00053.
Step 2: dUDP <=> dUTP. Reaction R02331 (PSLF89_1570), as in step 8 of module M00053.
Step 3: dUTP => dUMP. dUTP + H2O <=> dUMP + Diphosphate (R02100, EC 3.6.1.23). Catalysed by dUTP diphosphatase: PSLF89_210.
Step 4: dUMP => dTMP. Reaction R02101 or R06613. No gene is listed for this step.
Step 5: dTMP => dTDP. ATP + dTMP <=> ADP + dTDP (R02094, EC 2.7.4.9). Catalysed by dTMP kinase: PSLF89_3063.
Step 6: dTDP <=> dTTP. ATP + dTDP <=> ADP + dTTP (R02093, EC 2.7.4.6). Catalysed by nucleoside-diphosphate kinase: PSLF89_1570.

[Further reactions]
* L-Glutamine => Carbamoyl phosphate. 2 ATP + L-Glutamine + HCO3- + H2O <=> 2 ADP + Orthophosphate + L-Glutamate + Carbamoyl phosphate (R00575, EC 6.3.5.5). Catalysed by carbamoyl-phosphate synthase large subunit: PSLF89_2913; carbamoyl-phosphate synthase small subunit: PSLF89_2912.
* Carbamoyl phosphate => N-Carbamoyl-L-aspartate. Carbamoyl phosphate + L-Aspartate <=> Orthophosphate + N-Carbamoyl-L-aspartate (R01397, EC 2.1.3.2). Catalysed by aspartate carbamoyltransferase catalytic subunit: PSLF89_2914.
* N-Carbamoyl-L-aspartate <=> (S)-Dihydroorotate. (S)-Dihydroorotate + H2O <=> N-Carbamoyl-L-aspartate (R01993, EC 3.5.2.3). Catalysed by dihydroorotase: PSLF89_1526.
* (S)-Dihydroorotate <=> Orotate. (S)-Dihydroorotate + Quinone <=> Orotate + Hydroquinone (R01868, EC 1.3.5.2). Catalysed by dihydroorotate dehydrogenase: PSLF89_668.
* Orotate + 5-Phospho-alpha-D-ribose 1-diphosphate <=> Orotidine 5'-phosphate. Orotidine 5'-phosphate + Diphosphate <=> Orotate + 5-Phospho-alpha-D-ribose 1-diphosphate (R01870, EC 2.4.2.10). Catalysed by orotate phosphoribosyltransferase: PSLF89_2915; uridine monophosphate synthetase: PSLF89_2916.
* Orotidine 5'-phosphate => UMP. Orotidine 5'-phosphate <=> UMP + CO2 (R00965, EC 4.1.1.23). Catalysed by uridine monophosphate synthetase: PSLF89_2916.
* 3-Oxopropanoate => 3-Hydroxypropanoate. 3-Hydroxypropanoate + NADP+ <=> 3-Oxopropanoate + NADPH + H+ (R09289, EC 1.1.1.-). Catalysed by 3-hydroxy acid dehydrogenase / malonic semialdehyde reductase: PSLF89_2518.
* Uracil => UMP. UMP + Diphosphate <=> Uracil + 5-Phospho-alpha-D-ribose 1-diphosphate (R00966, EC 2.4.2.9). Catalysed by uracil phosphoribosyltransferase: upp (PSLF89_3206).
* UMP => Uridine. UMP + H2O <=> Uridine + Orthophosphate (R00963, EC 3.1.3.5, 3.1.3.-). Catalysed by 5'/3'-nucleotidase: PSLF89_2049; pyrimidine 5'-nucleotidase: PSLF89_3303.
* Uridine => UMP. ATP + Uridine <=> ADP + UMP (R00964, EC 2.7.1.48). Catalysed by uridine kinase: PSLF89_2141.
* Uridine => UMP. UTP + Uridine <=> UDP + UMP (R00967). Catalysed by uridine kinase: PSLF89_2141.
* Uridine => UMP. GTP + Uridine <=> GDP + UMP (R00968, EC 2.7.1.48). Catalysed by uridine kinase: PSLF89_2141.
* Uridine => UMP. ITP + Uridine <=> IDP + UMP (R00970). Catalysed by uridine kinase: PSLF89_2141.
* Uridine => UMP. dGTP + Uridine <=> dGDP + UMP (R01880). Catalysed by uridine kinase: PSLF89_2141.
* Uridine => UMP. dTTP + Uridine <=> dTDP + UMP (R02097). Catalysed by uridine kinase: PSLF89_2141.
* Uridine => UMP. dCTP + Uridine <=> dCDP + UMP (R02327). Catalysed by uridine kinase: PSLF89_2141.
* Uridine => UMP. dUTP + Uridine <=> dUDP + UMP (R02332). Catalysed by uridine kinase: PSLF89_2141.
* dUMP => dUDP. ATP + dUMP <=> ADP + dUDP (R02098, EC 2.7.4.9). Catalysed by dTMP kinase: PSLF89_3063.
* dUMP => Deoxyuridine. dUMP + H2O <=> Deoxyuridine + Orthophosphate (R02102, EC 3.1.3.5, 3.1.3.-). Catalysed by 5'/3'-nucleotidase: PSLF89_2049; pyrimidine 5'-nucleotidase: PSLF89_3303.
* Deoxyuridine => dUMP. ATP + Deoxyuridine <=> ADP + dUMP (R02099, EC 2.7.1.21). Catalysed by thymidine kinase: PSLF89_249.
* dTMP => Thymidine. dTMP + H2O <=> Thymidine + Orthophosphate (R01569, EC 3.1.3.5, 3.1.3.-). Catalysed by 5'/3'-nucleotidase: PSLF89_2049; pyrimidine 5'-nucleotidase: PSLF89_3303.
* Thymidine => dTMP. ATP + Thymidine <=> ADP + dTMP (R01567, EC 2.7.1.21). Catalysed by thymidine kinase: PSLF89_249.
* dTTP => dTMP. dTTP + H2O <=> dTMP + Diphosphate (R11323, EC 3.6.1.-). Catalysed by nucleoside triphosphate pyrophosphatase: PSLF89_1223.
* UTP => UMP. UTP + H2O <=> UMP + Diphosphate (R00662, EC 3.6.1.-). Catalysed by nucleoside triphosphate pyrophosphatase: PSLF89_1223.
* CTP => CMP. CTP + H2O <=> CMP + Diphosphate (R00515, EC 3.6.1.-). Catalysed by nucleoside triphosphate pyrophosphatase: PSLF89_1223.
* Cytidine => CMP. ATP + Cytidine <=> ADP + CMP (R00513, EC 2.7.1.48). Catalysed by uridine kinase: PSLF89_2141.
* CMP => Cytidine. CMP + H2O <=> Cytidine + Orthophosphate (R00511, EC 3.1.3.5, 3.1.3.-). Catalysed by 5'/3'-nucleotidase: PSLF89_2049; pyrimidine 5'-nucleotidase: PSLF89_3303.
* Cytidine => CMP. UTP + Cytidine <=> UDP + CMP (R00516). Catalysed by uridine kinase: PSLF89_2141.
* CMP <=> CDP. ATP + CMP <=> ADP + CDP (R00512, EC 2.7.4.25). Catalysed by CMP/dCMP kinase: PSLF89_2892.
* dCMP => Deoxycytidine. dCMP + H2O <=> Deoxycytidine + Orthophosphate (R01664, EC 3.1.3.5, 3.1.3.-). Catalysed by 5'/3'-nucleotidase: PSLF89_2049; pyrimidine 5'-nucleotidase: PSLF89_3303.
* dCMP <=> dCDP. ATP + dCMP <=> ADP + dCDP (R01665, EC 2.7.4.25). Catalysed by CMP/dCMP kinase: PSLF89_2892.
* 2'-Deoxy-5-hydroxymethylcytidine-5'-diphosphate => 2'-Deoxy-5-hydroxymethylcytidine-5'-triphosphate. 2'-Deoxy-5-hydroxymethylcytidine-5'-diphosphate + ATP <=> 2'-Deoxy-5-hydroxymethylcytidine-5'-triphosphate + ADP (R00139, EC 2.7.4.6). Catalysed by nucleoside-diphosphate kinase: PSLF89_1570.
* dCTP => dUTP. dCTP + H2O <=> dUTP + Ammonia (R02325, EC 3.5.4.13). Catalysed by dCTP deaminase: dcd (PSLF89_2482).
* Cytidine => CMP. GTP + Cytidine <=> GDP + CMP (R00517, EC 2.7.1.48). Catalysed by uridine kinase: PSLF89_2141.
* Cytidine => CMP. dATP + Cytidine <=> dADP + CMP (R01548). Catalysed by uridine kinase: PSLF89_2141.
* Cytidine => CMP. dGTP + Cytidine <=> dGDP + CMP (R02091). Catalysed by uridine kinase: PSLF89_2141.
* Cytidine => CMP. dCTP + Cytidine <=> dCDP + CMP (R02371). Catalysed by uridine kinase: PSLF89_2141.
* Cytidine => CMP. dUTP + Cytidine <=> dUDP + CMP (R02372). Catalysed by uridine kinase: PSLF89_2141.
* 3'-UMP => Uridine. 3'-UMP + H2O <=> Uridine + Orthophosphate (R01877, EC 3.1.3.6). Catalysed by 5'/3'-nucleotidase: PSLF89_2049.
* 3'-CMP => Cytidine. 3'-CMP + H2O <=> Cytidine + Orthophosphate (R02370, EC 3.1.3.6). Catalysed by 5'/3'-nucleotidase: PSLF89_2049.

[Modules complete in this genome]
* Pyrimidine ribonucleotide biosynthesis, UMP => UDP/UTP,CDP/CTP (M00052)
* Deoxyribonucleotide biosynthesis, ADP/GDP/CDP/UDP => dATP/dGTP/dCTP/dUTP (M00053)
